Glycolysis in Calidifontibacillus erzurumensis

Class: Carbohydrate degradation. Proteins placed by automatic annotation (unreviewed entries).

Sub-pathway: D-glyceraldehyde 3-phosphate and glycerone phosphate from D-glucose
Step 2 of 4: glucose-6-phosphate isomerase (EC 5.3.1.9). Genes: pgi (HR057_10615, A0A8J8GE67), pgi (HR057_07690, A0A8J8GG16)
  alpha-D-glucose 6-phosphate = beta-D-fructose 6-phosphate [RHEA:11816]
Step 3 of 4: 6-phosphofructokinase (EC 2.7.1.11). Genes: pfkA (HR057_10620, A0A8J8GH48), pfkA (HR057_05770, A0A8J8KB50)
  beta-D-fructose 6-phosphate + ATP = beta-D-fructose 1,6-bisphosphate + ADP + H(+) [RHEA:16109]

Sub-pathway: D-glyceraldehyde 3-phosphate from glycerone phosphate
Step 1 of 1: triose-phosphate isomerase (EC 5.3.1.1). Genes: tpiA (HR057_15570, A0A8J8GJZ6)
  D-glyceraldehyde 3-phosphate = dihydroxyacetone phosphate [RHEA:18585]

Sub-pathway: pyruvate from D-glyceraldehyde 3-phosphate
Step 2 of 5: phosphoglycerate kinase (EC 2.7.2.3). Genes: pgk (HR057_15575, A0A8J8GGD2)
  (2R)-3-phosphoglycerate + ATP = (2R)-3-phospho-glyceroyl phosphate + ADP [RHEA:14801]
Step 3 of 5: phosphoglycerate mutase (2,3-diphosphoglycerate-dependent) (EC 5.4.2.11); phosphoglycerate mutase (2,3-diphosphoglycerate-independent) (EC 5.4.2.12). Genes: gpmI (HR057_15565, A0A8J8GFU6)
  (2R)-2-phosphoglycerate = (2R)-3-phosphoglycerate [RHEA:15901]
Step 4 of 5: phosphopyruvate hydratase (EC 4.2.1.11). Genes: eno (HR057_15560, A0A8J8GGV3)
  (2R)-2-phosphoglycerate = phosphoenolpyruvate + H2O [RHEA:10164]
Step 5 of 5: pyruvate kinase (EC 2.7.1.40). Genes: pyk (HR057_05765, A0A8J8K7Z5)
  pyruvate + ATP = phosphoenolpyruvate + ADP + H(+) [RHEA:18157]
